ECM-receptor interaction - Agrilus planipennis (emerald ash borer)
KEGG pathway apln04512
Organism: Agrilus planipennis (emerald ash borer) (Eukaryotes > Animals > Insects > Coleoptera)
The steps and any description are KEGG's general ones. This genome's genes are matched to them by orthology.
Class: Environmental Information Processing > Signaling molecules and interaction

[Interactions and regulation (reference wiring, genes placed by orthology)]
  Col4a1/vkg activates mys.
  LanB2 group (LanB2, LanB1, LanA, 112905793 [LAMB1], 108732987 [LAMA1_2]) activates mys.
  Col4a1/vkg activates mys.
  LanB2 group activates mys.
  LanB2 group activates mys.
  108741963 [THBS2S] activates mys.
  Col4a1/vkg activates mys.
  Col4a1/vkg activates mys.
  LanB2 group activates mys.
  LanB2 group activates 108737890 [SV2]/108741383 [SV2]/108743944 [SV2].
  Col4a1/vkg activates mys.
  Col4a1/vkg activates mys.
  LanB2 group activates mys.
  LanB2 group activates 108735390 [DAG1].
  108742697 [AGRN] activates 108735390 [DAG1].
  LanB2 group activates mys.
  108735040 [HMMR] is linked to Hyaluronic acid via Hyaluronic acid.

[Genes]
  Col4a1 (108733043): collagen alpha-2(IV) chain isoform X1 [K06237]
  vkg (108733042): collagen alpha-5(IV) chain [K06237]
  108732987: laminin subunit alpha-1 [K05637]
  LanA (108734014): laminin subunit alpha [K06240]
  LanB1 (108738244): laminin subunit beta-1 [K05636]
  112905793: laminin subunit beta-1-like [K05636]
  LanB2 (108732450): laminin subunit gamma-1 isoform X1 [K05635]
  108741963: cartilage oligomeric matrix protein [K04659]
  108736468: hemocytin [K03900]
  108742697: agrin isoform X1 [K06254]
  mys (108744361): integrin beta-PS isoform X1 [K05719]
  108737890: synaptic vesicle glycoprotein 2B-like isoform X1 [K06258]
  108741383: synaptic vesicle glycoprotein 2B [K06258]
  108743944: synaptic vesicle glycoprotein 2B [K06258]
  108735390: uncharacterized protein LOC108735390 isoform X1 [K06265]
  108735040: hyaluronan-mediated motility receptor-like [K06267]
